A KEGG organism pathway
Organism: Microbacterium esteraromaticum (Prokaryotes > Bacteria > Actinomycetota > Microbacterium)
Projected from a reference pathway through KEGG orthologs, so not all of it need apply to this organism.

## Reactions
- 1-Acyl-sn-glycerol 3-phosphate => Phosphatidate. Phosphatidate + CoA <=> 1-Acyl-sn-glycerol 3-phosphate + Acyl-CoA (R02241, EC 2.3.1.51). Catalysed by 1-acyl-sn-glycerol-3-phosphate acyltransferase: PTQ19_05700, PTQ19_09510.
- sn-Glycerol 3-phosphate => Glycerol. sn-Glycerol 3-phosphate + H2O <=> Glycerol + Orthophosphate (R00841, EC 3.1.3.21). Catalysed by glycerol-1-phosphatase: PTQ19_09820.
- Glycerol => sn-Glycerol 3-phosphate. ATP + Glycerol <=> ADP + sn-Glycerol 3-phosphate (R00847, EC 2.7.1.30). Catalysed by glycerol kinase: glpK (PTQ19_08430).
- 1,2-Diacyl-sn-glycerol => Phosphatidate. ATP + 1,2-Diacyl-sn-glycerol <=> ADP + Phosphatidate (R02240, EC 2.7.1.107). Catalysed by diacylglycerol kinase (ATP): PTQ19_08090.
- D-Glyceraldehyde <=> D-Glycerate. D-Glyceraldehyde + NAD+ + H2O <=> D-Glycerate + NADH + H+ (R01752, EC 1.2.1.3). Catalysed by aldehyde dehydrogenase (NAD+): PTQ19_09155.
- D-Glycerate => 2-Phospho-D-glycerate. D-Glycerate + ATP <=> 2-Phospho-D-glycerate + ADP (R08572, EC 2.7.1.165). Catalysed by glycerate 2-kinase: PTQ19_13425.

Name of this pathway: Glycerolipid metabolism - Microbacterium esteraromaticum
KEGG pathway mest00561
Class: Metabolism > Lipid metabolism
